Pyruvate metabolism in Formosa agariphila KMM 3901 type strain KMM 3901
Subsystem of EMBL GEMs Formosa agariphila KMM 3901 type strain KMM 3901, a genome-scale metabolic model of Formosa agariphila KMM 3901 type strain KMM 3901. It holds 8 reactions and 9 genes.
The model file names no subsystems; reactions are grouped by the subsystem or pathway that their identifiers have in BiGG, VMH, KEGG or MetaCyc, so a group may be only a fragment of its pathway.

1. Acetate kinase (ACKr), EC 2.7.2.15
   Acetate + ATP ⇌ Acetyl phosphate + ADP  (cytosol)
   Genes: WP_038528307.1

2. Phosphotransacetylase (PTAr), EC 2.3.1.8
   Acetyl-CoA + Phosphate ⇌ Acetyl phosphate + Coenzyme A  (cytosol)
   Genes: WP_038528310.1

3. Acetyl-CoA synthetase (ACS), EC 6.2.1.1
   Acetate + ATP + Coenzyme A → Acetyl-CoA + AMP + Diphosphate  (cytosol)
   Genes: WP_038530219.1

4. D-Lactaldehyde NAD+ oxidoreductase (glutathione-formylating) (LALDO)
   Reduced glutathione + D-Lactaldehyde + Nicotinamide adenine dinucleotide ⇌ H+ + (R)-S-Lactoylglutathione + Nicotinamide adenine dinucleotide - reduced  (cytosol)
   Genes: WP_038530306.1

5. D-lactate dehydrogenase (LDH_D), EC 1.1.1.28
   D-Lactate + Nicotinamide adenine dinucleotide ⇌ H+ + Nicotinamide adenine dinucleotide - reduced + Pyruvate  (cytosol)
   Genes: WP_038526903.1

6. Pyruvate formate lyase (PFL), EC 2.3.1.54
   Coenzyme A + Pyruvate → Acetyl-CoA + Formate  (cytosol)
   Genes: WP_038528530.1 or (WP_038528530.1 and WP_038533258.1)

7. Alcohol dehydrogenase  reverse rxn  acetaldehyde   ethanol (ALCD2ir), EC 1.1.1.71
   Acetaldehyde + H+ + Nicotinamide adenine dinucleotide - reduced → Ethanol + Nicotinamide adenine dinucleotide  (cytosol)
   Genes: WP_038531494.1 or WP_084817588.1

8. Alcohol dehydrogenase (ethanol) (ALCD2x), EC 1.1.1.71
   Ethanol + Nicotinamide adenine dinucleotide ⇌ Acetaldehyde + H+ + Nicotinamide adenine dinucleotide - reduced  (cytosol)
   Genes: WP_038530306.1 or WP_038531494.1 or WP_084817588.1

Genes: WP_038528307.1, WP_038530219.1, WP_038531494.1, WP_084817588.1, WP_038530306.1, WP_038526903.1, WP_038528530.1, WP_038533258.1, WP_038528310.1